MapMan bin: Protein biosynthesis > ribosome biogenesis > small ribosomal subunit (SSU) > SSU proteome > component RPS18
Species: Tarenaya hassleriana
Database: MapMan bin assignment (PLAZA 5.0)
Identifier: 17.1.3.1.20
Parent bin: Protein biosynthesis > ribosome biogenesis > small ribosomal subunit (SSU) > SSU proteome

Genes assigned to this bin (5):
THA.LOC104816004, THA.LOC104806767, THA.LOC104810453, THA.LOC104813090, THA.LOC104809751
